A KEGG organism pathway
Organism: Acinetobacter colistiniresistens (Prokaryotes > Bacteria > other Gammaproteobacteria > Acinetobacter)
The steps and any description are KEGG's general ones. This genome's genes are matched to them by orthology.

## Reaction sequence 1
(1) Phosphatidate => CDP-diacylglycerol. CTP + Phosphatidate <=> Diphosphate + CDP-diacylglycerol (R01799, EC 2.7.7.41). Catalysed by phosphatidate cytidylyltransferase: NQU59_12285, NQU59_12780.
(2) CDP-diacylglycerol => Phosphatidylserine. CDP-diacylglycerol + L-Serine <=> CMP + Phosphatidylserine (R01800, EC 2.7.8.8). Catalysed by CDP-diacylglycerol---serine O-phosphatidyltransferase: pssA (NQU59_00850).
(3) Phosphatidylserine => Phosphatidylethanolamine. Phosphatidylserine <=> Phosphatidylethanolamine + CO2 (R02055, EC 4.1.1.65). Catalysed by phosphatidylserine decarboxylase: asd (NQU59_03860).

## Further reactions
1,2-Diacyl-sn-glycerol => Phosphatidate. ATP + 1,2-Diacyl-sn-glycerol <=> ADP + Phosphatidate (R02240, EC 2.7.1.107). Catalysed by diacylglycerol kinase (ATP): NQU59_08190.
Phosphatidylcholine => Choline phosphate + 1,2-Diacyl-sn-glycerol. Phosphatidylcholine + H2O <=> 1,2-Diacyl-sn-glycerol + Choline phosphate (R01312, EC 3.1.4.3). Catalysed by phospholipase C: NQU59_03105, NQU59_11835.
Phosphatidylcholine => 1-Acyl-sn-glycero-3-phosphocholine. Phosphatidylcholine + H2O <=> 1-Acyl-sn-glycero-3-phosphocholine + Fatty acid (R01315, EC 3.1.1.4). Catalysed by phospholipase A1/A2: NQU59_13525.
Phosphatidylcholine => 2-Acyl-sn-glycero-3-phosphocholine. Phosphatidylcholine + H2O <=> 2-Acyl-sn-glycero-3-phosphocholine + Fatty acid (R01316, EC 3.1.1.32). Catalysed by phospholipase A1/A2: NQU59_13525.
sn-Glycero-3-phosphocholine => sn-Glycerol 3-phosphate + Choline. sn-Glycero-3-phosphocholine + H2O <=> Choline + sn-Glycerol 3-phosphate (R01030, EC 3.1.4.46). Catalysed by glycerophosphoryl diester phosphodiesterase: NQU59_06590, NQU59_07885.
sn-Glycerol 3-phosphate <=> Glycerone phosphate. sn-Glycerol 3-phosphate + NAD+ <=> Glycerone phosphate + NADH + H+ (R00842, EC 1.1.1.94). Catalysed by glycerol-3-phosphate dehydrogenase (NAD(P)+): NQU59_10850.
sn-Glycerol 3-phosphate <=> Glycerone phosphate. sn-Glycerol 3-phosphate + NADP+ <=> Glycerone phosphate + NADPH + H+ (R00844, EC 1.1.1.94). Catalysed by glycerol-3-phosphate dehydrogenase (NAD(P)+): NQU59_10850.
sn-Glycerol 3-phosphate <=> Glycerone phosphate. sn-Glycerol 3-phosphate + FAD <=> Glycerone phosphate + FADH2 (R00848, EC 1.1.5.3). Catalysed by glycerol-3-phosphate dehydrogenase: glpD (NQU59_08140).
sn-Glycerol 3-phosphate => 1-Acyl-sn-glycerol 3-phosphate. sn-Glycerol 3-phosphate + Acyl-CoA <=> 1-Acyl-sn-glycerol 3-phosphate + CoA (R00851, EC 2.3.1.15). Catalysed by glycerol-3-phosphate O-acyltransferase: plsB (NQU59_05515).
Phosphatidylserine => 2-Acyl-sn-glycero-3-phosphoserine. Phosphatidylserine + H2O <=> 2-Acyl-sn-glycero-3-phosphoserine + Fatty acid (R04034, EC 3.1.1.32). Catalysed by phospholipase A1/A2: NQU59_13525.
Phosphatidylethanolamine => Ethanolamine phosphate + 1,2-Diacyl-sn-glycerol. Phosphatidylethanolamine + H2O <=> 1,2-Diacyl-sn-glycerol + Ethanolamine phosphate (R02052, EC 3.1.4.3). Catalysed by phospholipase C: NQU59_03105, NQU59_11835.
Ethanolamine <=> Acetaldehyde. Ethanolamine <=> Acetaldehyde + Ammonia (R00749, EC 4.3.1.7). Catalysed by ethanolamine ammonia-lyase large subunit: NQU59_15230; ethanolamine ammonia-lyase small subunit: eutC (NQU59_15235).
Phosphatidylethanolamine => 1-Acyl-sn-glycero-3-phosphoethanolamine. Phosphatidylethanolamine + H2O <=> 1-Acyl-sn-glycero-3-phosphoethanolamine + Fatty acid (R02053, EC 3.1.1.4). Catalysed by phospholipase A1/A2: NQU59_13525.
sn-Glycero-3-phosphoethanolamine => Ethanolamine + sn-Glycerol 3-phosphate. sn-Glycero-3-phosphoethanolamine + H2O <=> Ethanolamine + sn-Glycerol 3-phosphate (R01470, EC 3.1.4.46). Catalysed by glycerophosphoryl diester phosphodiesterase: NQU59_06590, NQU59_07885.
Phosphatidylethanolamine => 2-Acyl-sn-glycero-3-phosphoethanolamine. Phosphatidylethanolamine + H2O <=> 2-Acyl-sn-glycero-3-phosphoethanolamine + Fatty acid (R02054, EC 3.1.1.32). Catalysed by phospholipase A1/A2: NQU59_13525.
CDP-diacylglycerol => Phosphatidylglycerophosphate. CDP-diacylglycerol + sn-Glycerol 3-phosphate <=> CMP + Phosphatidylglycerophosphate (R01801, EC 2.7.8.5). Catalysed by CDP-diacylglycerol---glycerol-3-phosphate 3-phosphatidyltransferase: pgsA (NQU59_01760).
Phosphatidylglycerophosphate => Phosphatidylglycerol. Phosphatidylglycerophosphate + H2O <=> Phosphatidylglycerol + Orthophosphate (R02029, EC 3.1.3.27). Catalysed by phosphatidylglycerophosphatase A: NQU59_03790.
Phosphatidylglycerol => 1,2-Diacyl-sn-glycerol + 1,2-Diacyl-sn-glycerol. Phosphatidylglycerol + H2O <=> 1,2-Diacyl-sn-glycerol + sn-Glycerol 3-phosphate (R02027, EC 3.1.4.3). Catalysed by phospholipase C: NQU59_03105, NQU59_11835.
Phosphatidylglycerol => Cardiolipin. Phosphatidylglycerol + Phosphatidylethanolamine <=> Cardiolipin + Ethanolamine (R11062, EC 2.7.8.-). Catalysed by cardiolipin synthase C: NQU59_06085.

This pathway is Glycerophospholipid metabolism - Acinetobacter colistiniresistens.
KEGG pathway acoi00564
Class: Metabolism > Lipid metabolism

## Modules complete in this genome
Phosphatidylethanolamine (PE) biosynthesis, PA => PS => PE (M00093)
